A KEGG organism pathway
Organism: Pangasianodon hypophthalmus (striped catfish) (Eukaryotes > Animals > Fishes > Siluriformes)
The steps and any description are KEGG's general ones. This genome's genes are matched to them by orthology.

[Interactions and regulation (reference wiring, genes placed by orthology)]
* vamp1b group (vamp1b, vamp2, vamp1a, vamp3, 113542579 [VAMP3]) activates the complex of 113534014 [SNAP23] + stx1a group (stx1a, stx1b, stx3a, stx3b, stx2b, stx4).
* vamp4 activates the complex of 113534014 [SNAP23] + stx1a group.
* vamp4 activates the complex of stx16 + stx6 + vti1a/vti1b.
* ykt6 activates the complex of vti1a/vti1b + stx7l.
* bet1l/bet1 activates the complex of sec22bb + gosr2 + stx5a/stx5al.
* sec22bb activates the complex of bnip1a/bnip1b + use1 + stx18.

[Genes]
* stx1a (113543063): syntaxin-1A isoform X1 [K04560]
* stx1b (113529042): syntaxin-1B [K08486]
* stx3a (113539431): syntaxin-3-like [K08486]
* stx3b (113542765): syntaxin-3-like isoform X1 [K08486]
* stx2b (113546150): syntaxin-2-like isoform X1 [K08486]
* stx19 (113526174): syntaxin-19 [K08487]
* stx11a (113538866): syntaxin-11 [K08487]
* 113545207: syntaxin-11-like [K08487]
* stx11b.1 (113545346): syntaxin-11-like [K08487]
* stx7l (113533687): syntaxin-7 [K08488]
* stx16 (113545960): syntaxin-16 [K08489]
* stx5a (113529401): syntaxin-5 [K08490]
* stx5al (113541794): syntaxin-5-like [K08490]
* stx17 (113533002): syntaxin-17 [K08491]
* stx18 (113527872): syntaxin-18 [K08492]
* vti1a (113527553): vesicle transport through interaction with t-SNAREs homolog 1A isoform X1 [K08493]
* vti1b (113541956): vesicle transport through interaction with t-SNAREs homolog 1B [K08493]
* gosr1 (113532715): Golgi SNAP receptor complex member 1 [K08495]
* gosr2 (113528363): Golgi SNAP receptor complex member 2 [K08496]
* bnip1a (113529936): vesicle transport protein SEC20-like [K08497]
* bnip1b (113543217): vesicle transport protein SEC20-like [K08497]
* stx6 (113529330): syntaxin-6 [K08498]
* bet1l (113529951): BET1-like protein [K08504]
* bet1 (113536019): BET1 homolog [K08504]
* use1 (113536503): vesicle transport protein USE1 [K08507]
* 113534014: synaptosomal-associated protein 23-like isoform X1 [K08508]
* snap29 (113533543): synaptosomal-associated protein 29 [K08509]
* vamp1b (113534145): vesicle-associated membrane protein 1-like [K08510]
* vamp8 (113542322): vesicle-associated membrane protein 8-like [K08512]
* si:ch73-234b20.5 (113544021): vesicle-associated membrane protein 8-like [K08512]
* vamp4 (113545232): vesicle-associated membrane protein 4 isoform X1 [K08513]
* 113542580: vesicle-associated membrane protein 5-like [K08514]
* vamp7 (113542849): vesicle-associated membrane protein 7 [K08515]
* ykt6 (113544793): synaptobrevin homolog YKT6 [K08516]
* sec22bb (113535347): vesicle-trafficking protein SEC22b isoform X1 [K08517]
* stx4 (113527643): syntaxin-4 [K13502]
* vamp2 (113524184): vesicle-associated membrane protein 2 [K13504]
* vamp1a (113535189): vesicle-associated membrane protein 2-like [K13504]
* vamp3 (113538094): vesicle-associated membrane protein 3 [K13505]
* 113542579: synaptobrevin homolog 2-like [K13505]

Name of this pathway: SNARE interactions in vesicular transport - Pangasianodon hypophthalmus (striped catfish)
KEGG pathway phyp04130
Class: Genetic Information Processing > Folding, sorting and degradation
